MapMan bin: Carbohydrate metabolism > nucleotide sugar biosynthesis > GDP-D-mannose biosynthesis
Species: Triticum aestivum
Database: MapMan bin assignment (PLAZA 5.0)
Identifier: 3.13.1
Parent bin: Carbohydrate metabolism > nucleotide sugar biosynthesis
Child terms with annotated genes: Carbohydrate metabolism > nucleotide sugar biosynthesis > GDP-D-mannose biosynthesis > GDP-D-mannose pyrophosphorylase (VTC1) (6); Carbohydrate metabolism > nucleotide sugar biosynthesis > GDP-D-mannose biosynthesis > GDP-D-mannose pyrophosphorylase activator (KONJAC) (3); Carbohydrate metabolism > nucleotide sugar biosynthesis > GDP-D-mannose biosynthesis > GDP-D-mannose pyrophosphohydrolase (NUDT9) (3)

Carbohydrate metabolism > nucleotide sugar biosynthesis > GDP-D-mannose biosynthesis > GDP-D-mannose pyrophosphorylase (VTC1) (6):
LOC123062589 LOC123071405 LOC123079747 LOC123085408 LOC123092627 LOC123097937

Carbohydrate metabolism > nucleotide sugar biosynthesis > GDP-D-mannose biosynthesis > GDP-D-mannose pyrophosphorylase activator (KONJAC) (3):
LOC123093029 LOC123098313 LOC123085028

Carbohydrate metabolism > nucleotide sugar biosynthesis > GDP-D-mannose biosynthesis > GDP-D-mannose pyrophosphohydrolase (NUDT9) (3):
LOC123105983, LOC123180071, LOC123187867
